L-histidine degradation into L-glutamate in Flavobacterium saccharophilum

Class: Amino-acid degradation. Proteins placed by automatic annotation (unreviewed entries).

Sub-pathway: N-formimidoyl-L-glutamate from L-histidine
Step 1 of 3: histidine ammonia-lyase (EC 4.3.1.3). Genes: SAMN05444366_1828 (A0A1M7E3K3)
  L-histidine = trans-urocanate + NH4(+) [RHEA:21232]
Step 2 of 3: urocanate hydratase (EC 4.2.1.49). Genes: SAMN05444366_3936 (A0A1M7L510)
  4-imidazolone-5-propanoate = trans-urocanate + H2O [RHEA:13101]
Step 3 of 3: imidazolonepropionase (EC 3.5.2.7). Genes: hutI (SAMN05444366_2104, A0A1M7FFF3)
  4-imidazolone-5-propanoate + H2O = N-formimidoyl-L-glutamate [RHEA:23660]
